A KEGG organism pathway
Organism: Paenibacillus albus (Prokaryotes > Bacteria > Bacilli > Paenibacillus)
Projected from a reference pathway through KEGG orthologs, so not all of it need apply to this organism.

[Reaction sequence 1]
Step 1: 2-Oxoglutarate + Enzyme N6-(lipoyl)lysine => [Dihydrolipoyllysine-residue succinyltransferase] S-succinyldihydrolipoyllysine. 2-Oxoglutarate + Thiamin diphosphate <=> 3-Carboxy-1-hydroxypropyl-ThPP + CO2 (R00621, EC 1.2.4.2). Catalysed by 2-oxoglutarate dehydrogenase E1 component: EJC50_21140. Then: 3-Carboxy-1-hydroxypropyl-ThPP + Enzyme N6-(lipoyl)lysine <=> [Dihydrolipoyllysine-residue succinyltransferase] S-succinyldihydrolipoyllysine + Thiamin diphosphate (R03316, EC 1.2.4.2). Catalysed by 2-oxoglutarate dehydrogenase E1 component: EJC50_21140. Alternatively: 2-Oxoglutarate + Enzyme N6-(lipoyl)lysine <=> [Dihydrolipoyllysine-residue succinyltransferase] S-succinyldihydrolipoyllysine + CO2 (R01700, EC 1.2.4.2). Catalysed by 2-oxoglutarate dehydrogenase E1 component: EJC50_21140.
Step 2: [Dihydrolipoyllysine-residue succinyltransferase] S-succinyldihydrolipoyllysine <=> Succinyl-CoA + Enzyme N6-(dihydrolipoyl)lysine. Succinyl-CoA + Enzyme N6-(dihydrolipoyl)lysine <=> CoA + [Dihydrolipoyllysine-residue succinyltransferase] S-succinyldihydrolipoyllysine (R02570, EC 2.3.1.61). Catalysed by 2-oxoglutarate dehydrogenase E2 component (dihydrolipoamide succinyltransferase): odhB (EJC50_21135).
Step 3: Enzyme N6-(dihydrolipoyl)lysine <=> Enzyme N6-(lipoyl)lysine. Enzyme N6-(dihydrolipoyl)lysine + NAD+ <=> Enzyme N6-(lipoyl)lysine + NADH + H+ (R07618, EC 1.8.1.4). Catalysed by dihydrolipoyl dehydrogenase: lpdA (EJC50_14020), lpdA (EJC50_18145), lpdA (EJC50_21400).
  Alternative to steps 1-2: 2-Oxoglutarate <=> Succinyl-CoA. 2 Reduced ferredoxin + Succinyl-CoA + CO2 + 2 H+ <=> 2 Oxidized ferredoxin + 2-Oxoglutarate + CoA (R01197, EC 1.2.7.11, 1.2.7.3). Catalysed by 2-oxoglutarate/2-oxoacid ferredoxin oxidoreductase subunit alpha: EJC50_15555; 2-oxoglutarate/2-oxoacid ferredoxin oxidoreductase subunit beta: EJC50_15560.
Step 4: Succinyl-CoA <=> Succinate. ATP + Succinate + CoA <=> ADP + Orthophosphate + Succinyl-CoA (R00405, EC 6.2.1.5). Catalysed by succinyl-CoA synthetase alpha subunit: sucD (EJC50_15085); succinyl-CoA synthetase beta subunit: EJC50_15080.
Step 5: Succinate <=> Fumarate. Quinone + Succinate <=> Hydroquinone + Fumarate (R02164, EC 1.3.5.1). Catalysed by succinate dehydrogenase flavoprotein subunit: sdhA (EJC50_11125); succinate dehydrogenase iron-sulfur subunit: sdhB (EJC50_11130); succinate dehydrogenase cytochrome b subunit: EJC50_11120, EJC50_20245.
Step 6: Fumarate <=> (S)-Malate. (S)-Malate <=> Fumarate + H2O (R01082, EC 4.2.1.2). Catalysed by fumarate hydratase, class I: EJC50_25680; fumarate hydratase, class II: fumC (EJC50_26680).
Step 7: (S)-Malate => Oxaloacetate. (S)-Malate + NAD+ <=> Oxaloacetate + NADH + H+ (R00342, EC 1.1.1.37). Catalysed by malate dehydrogenase: mdh (EJC50_11665). Alternatively: (S)-Malate + Quinone <=> Oxaloacetate + Hydroquinone (R00361, EC 1.1.5.4). Catalysed by malate dehydrogenase (quinone): EJC50_17325.

[Reaction sequence 2 (genes listed for only part of it)]
Step 1: Acetyl-CoA + Oxaloacetate <=> Citrate. Citrate + CoA <=> Acetyl-CoA + H2O + Oxaloacetate (R00351, EC 2.3.3.5). Catalysed by 2-methylcitrate synthase: EJC50_08520, citZ (EJC50_11655).
Step 2: Citrate <=> Isocitrate. Citrate <=> cis-Aconitate + H2O (R01325, EC 4.2.1.3). Catalysed by aconitate hydratase A / 2-methylisocitrate dehydratase: acnA (EJC50_07285). Then: Isocitrate <=> cis-Aconitate + H2O (R01900, EC 4.2.1.3). Catalysed by aconitate hydratase A / 2-methylisocitrate dehydratase: acnA. Alternatively: Citrate <=> Isocitrate (R01324, EC 4.2.1.3). Catalysed by aconitate hydratase A / 2-methylisocitrate dehydratase: acnA.
Step 3: Isocitrate => 2-Oxoglutarate. Reaction R01899 then R00268 or R00267 or R00709. No gene is listed for this step.
Step 4: 2-Oxoglutarate + Enzyme N6-(lipoyl)lysine => [Dihydrolipoyllysine-residue succinyltransferase] S-succinyldihydrolipoyllysine. Reaction R00621 (EJC50_21140), as in step 1 of reaction sequence 1. Then: Reaction R03316 (EJC50_21140), as in step 1 of reaction sequence 1. Alternatively: Reaction R01700 (EJC50_21140), as in step 1 of reaction sequence 1.
Step 5: [Dihydrolipoyllysine-residue succinyltransferase] S-succinyldihydrolipoyllysine <=> Succinyl-CoA + Enzyme N6-(dihydrolipoyl)lysine. Reaction R02570 (odhB), as in step 2 of reaction sequence 1.
Step 6: Enzyme N6-(dihydrolipoyl)lysine <=> Enzyme N6-(lipoyl)lysine. Reaction R07618 (lpdA), as in step 3 of reaction sequence 1.
  Alternative to steps 4-5: 2-Oxoglutarate <=> Succinyl-CoA. Reaction R01197 (EJC50_15555, EJC50_15560), as in the alternative to steps 1-2 of reaction sequence 1.
Step 7: Succinyl-CoA <=> Succinate. Reaction R00405 (sucD, EJC50_15080), as in step 4 of reaction sequence 1.
Step 8: Succinate <=> Fumarate. Reaction R02164 (sdhA, sdhB, EJC50_11120, EJC50_20245), as in step 5 of reaction sequence 1.
Step 9: Fumarate <=> (S)-Malate. Reaction R01082 (EJC50_25680, fumC), as in step 6 of reaction sequence 1.
Step 10: (S)-Malate => Oxaloacetate. Reaction R00342 (mdh), as in step 7 of reaction sequence 1. Alternatively: Reaction R00361 (EJC50_17325), as in step 7 of reaction sequence 1.

[Further reactions]
  Pyruvate <=> Acetyl-CoA. 2 Reduced ferredoxin + Acetyl-CoA + CO2 + 2 H+ <=> 2 Oxidized ferredoxin + Pyruvate + CoA (R01196, EC 1.2.7.1, 1.2.7.11). Catalysed by pyruvate ferredoxin oxidoreductase alpha subunit: EJC50_21300; pyruvate ferredoxin oxidoreductase gamma subunit: EJC50_21305; 2-oxoglutarate/2-oxoacid ferredoxin oxidoreductase subunit alpha: EJC50_15555; 2-oxoglutarate/2-oxoacid ferredoxin oxidoreductase subunit beta: EJC50_15560.
  Pyruvate + Thiamin diphosphate => 2-(alpha-Hydroxyethyl)thiamine diphosphate. Pyruvate + Thiamin diphosphate <=> 2-(alpha-Hydroxyethyl)thiamine diphosphate + CO2 (R00014, EC 1.2.4.1). Catalysed by pyruvate dehydrogenase E1 component subunit beta: EJC50_21410.
  2-(alpha-Hydroxyethyl)thiamine diphosphate + Enzyme N6-(lipoyl)lysine <=> [Dihydrolipoyllysine-residue acetyltransferase] S-acetyldihydrolipoyllysine + Thiamin diphosphate (R03270, EC 1.2.4.1). Catalysed by pyruvate dehydrogenase E1 component subunit beta: EJC50_21410.
  [Dihydrolipoyllysine-residue acetyltransferase] S-acetyldihydrolipoyllysine <=> Acetyl-CoA + Enzyme N6-(dihydrolipoyl)lysine. Acetyl-CoA + Enzyme N6-(dihydrolipoyl)lysine <=> CoA + [Dihydrolipoyllysine-residue acetyltransferase] S-acetyldihydrolipoyllysine (R02569, EC 2.3.1.12). Catalysed by pyruvate dehydrogenase E2 component (dihydrolipoyllysine-residue acetyltransferase): EJC50_21405.

Name of this pathway: Citrate cycle (TCA cycle) - Paenibacillus albus
KEGG pathway palb00020
Class: Metabolism > Carbohydrate metabolism

[Modules complete in this genome]
  Citrate cycle, second carbon oxidation, 2-oxoglutarate => oxaloacetate (M00011)
  Methylcitrate cycle (M00982)
